GSMUA_AchrUn_randomG26940_001 targets
Musa acuminata, PlantRegMap

Method: promoter scan with the factor's binding motif, no further support

Genes with the motif in their promoter (832):
GSMUA_Achr9G06020_001, GSMUA_Achr10G18780_001, GSMUA_Achr6G14220_001, GSMUA_Achr4G01080_001, GSMUA_Achr8G20590_001, GSMUA_Achr1G25750_001, GSMUA_Achr10G30940_001, GSMUA_Achr9G00810_001, GSMUA_Achr11G08660_001, GSMUA_Achr5G19230_001, GSMUA_Achr2G14640_001, GSMUA_Achr7G02610_001, GSMUA_Achr6G22740_001, GSMUA_Achr9G21760_001, GSMUA_AchrUn_randomG13250_001, GSMUA_Achr4G18200_001, GSMUA_Achr2G07650_001, GSMUA_Achr4G14610_001, GSMUA_Achr7G18150_001, GSMUA_Achr3G21250_001, GSMUA_Achr4G32710_001, GSMUA_Achr2G14800_001, GSMUA_Achr1G03280_001, GSMUA_Achr9G27470_001, GSMUA_Achr2G19700_001,
GSMUA_Achr11G22210_001, GSMUA_Achr4G15950_001, GSMUA_Achr9G26580_001, GSMUA_Achr3G12250_001, GSMUA_Achr7G11830_001, GSMUA_Achr2G20060_001, GSMUA_Achr6G29330_001, GSMUA_Achr4G27480_001, GSMUA_Achr10G06350_001, GSMUA_Achr4G24370_001, GSMUA_Achr9G21620_001, GSMUA_Achr2G09840_001, GSMUA_Achr3G02020_001, GSMUA_Achr4G28820_001, GSMUA_Achr6G08800_001, GSMUA_Achr9G09610_001, GSMUA_Achr1G14060_001, GSMUA_Achr8G22160_001, GSMUA_Achr6G29210_001, GSMUA_Achr1G06000_001, GSMUA_Achr7G01300_001, GSMUA_Achr1G05700_001, GSMUA_Achr10G30640_001, GSMUA_Achr3G17440_001, GSMUA_Achr11G02280_001,
GSMUA_Achr4G01890_001, GSMUA_Achr5G28880_001, GSMUA_Achr6G08040_001, GSMUA_Achr4G04710_001, GSMUA_Achr9G08720_001, GSMUA_Achr11G17080_001, GSMUA_Achr3G28220_001, GSMUA_Achr5G02820_001, GSMUA_Achr1G22560_001, GSMUA_Achr8G06400_001, GSMUA_Achr6G23440_001, GSMUA_Achr3G29790_001, GSMUA_Achr6G01670_001, GSMUA_Achr6G18760_001, GSMUA_Achr7G05680_001, GSMUA_Achr9G20640_001, GSMUA_Achr2G13770_001, GSMUA_Achr8G20530_001, GSMUA_Achr10G05410_001, GSMUA_Achr7G24830_001, GSMUA_Achr3G03030_001, GSMUA_Achr10G06240_001, GSMUA_Achr4G04800_001, GSMUA_Achr6G12780_001, GSMUA_Achr6G16170_001,
GSMUA_Achr1G19350_001, GSMUA_Achr9G22810_001, GSMUA_Achr6G06860_001, GSMUA_Achr4G10310_001, GSMUA_Achr7G05610_001, GSMUA_Achr9G26090_001, GSMUA_Achr3G16580_001, GSMUA_Achr6G26804_001, GSMUA_Achr1G00700_001, GSMUA_Achr3G27280_001, GSMUA_Achr6G04640_001, GSMUA_Achr5G11200_001, GSMUA_Achr2G17430_001, GSMUA_AchrUn_randomG22970_001, GSMUA_Achr9G04490_001, GSMUA_Achr9G06800_001, GSMUA_Achr7G04710_001, GSMUA_Achr11G19582_001, GSMUA_Achr6G19150_001, GSMUA_Achr1G05790_001, GSMUA_Achr3G00180_001, GSMUA_Achr8G17110_001, GSMUA_Achr9G30770_001, GSMUA_Achr8G09940_001, GSMUA_Achr7G02110_001,
GSMUA_Achr7G00030_001, GSMUA_Achr7G18730_001, GSMUA_Achr10G28410_001, GSMUA_Achr6G31960_001, GSMUA_Achr6G18900_001, GSMUA_Achr11G08920_001, GSMUA_Achr11G03090_001, GSMUA_Achr6G08890_001, GSMUA_Achr7G09300_001, GSMUA_Achr4G26350_001, GSMUA_Achr10G10710_001, GSMUA_AchrUn_randomG01420_001, GSMUA_Achr5G27090_001, GSMUA_Achr1G00300_001, GSMUA_Achr1G05470_001, GSMUA_Achr4G08690_001, GSMUA_Achr4G22370_001, GSMUA_Achr5G01300_001, GSMUA_Achr1G16050_001, GSMUA_Achr10G04090_001, GSMUA_Achr7G05270_001, GSMUA_Achr6G15120_001, GSMUA_Achr1G19950_001, GSMUA_Achr2G12190_001, GSMUA_Achr4G01630_001,
GSMUA_Achr4G06680_001, GSMUA_Achr10G03250_001, GSMUA_Achr7G23610_001, GSMUA_Achr7G22970_001, GSMUA_Achr4G10820_001, GSMUA_Achr3G17740_001, GSMUA_Achr9G04510_001, GSMUA_Achr11G23410_001, GSMUA_Achr8G16680_001, GSMUA_AchrUn_randomG04780_001, GSMUA_Achr5G10090_001, GSMUA_Achr6G14450_001, GSMUA_AchrUn_randomG07460_001, GSMUA_Achr1G02810_001, GSMUA_Achr2G17240_001, GSMUA_Achr4G24190_001, GSMUA_Achr6G00160_001, GSMUA_AchrUn_randomG10470_001, GSMUA_AchrUn_randomG21890_001, GSMUA_Achr10G09560_001, GSMUA_Achr10G08440_001, GSMUA_Achr11G09040_001, GSMUA_Achr10G28020_001, GSMUA_Achr4G10810_001, GSMUA_Achr6G24030_001,
GSMUA_Achr3G04660_001, GSMUA_Achr9G21960_001, GSMUA_Achr10G22500_001, GSMUA_Achr10G12070_001, GSMUA_Achr4G30070_001, GSMUA_Achr11G17840_001, GSMUA_Achr8G07072_001, GSMUA_Achr5G02300_001, GSMUA_Achr3G15970_001, GSMUA_Achr11G00930_001, GSMUA_Achr8G18390_001, GSMUA_Achr11G11030_001, GSMUA_Achr3G08920_001, GSMUA_Achr6G16790_001, GSMUA_Achr6G29030_001, GSMUA_Achr11G09950_001, GSMUA_Achr3G22040_001, GSMUA_Achr6G08090_001, GSMUA_Achr3G24990_001, GSMUA_Achr1G08530_001, GSMUA_Achr11G14710_001, GSMUA_Achr6G08150_001, GSMUA_Achr5G17700_001, GSMUA_Achr5G12330_001, GSMUA_Achr4G26480_001,
GSMUA_Achr10G29550_001, GSMUA_Achr4G30360_001, GSMUA_Achr9G15520_001, GSMUA_Achr3G23280_001, GSMUA_Achr11G11150_001, GSMUA_Achr9G10500_001, GSMUA_Achr5G14990_001, GSMUA_Achr7G21570_001, GSMUA_Achr5G12300_001, GSMUA_Achr5G21890_001, GSMUA_Achr2G03840_001, GSMUA_Achr6G23210_001, GSMUA_Achr2G00220_001, GSMUA_Achr7G18040_001, GSMUA_Achr7G18860_001, GSMUA_Achr7G14360_001, GSMUA_AchrUn_randomG22620_001, GSMUA_Achr3G32160_001, GSMUA_Achr6G34410_001, GSMUA_Achr4G14500_001, GSMUA_Achr9G13800_001, GSMUA_Achr10G21620_001, GSMUA_Achr2G17730_001, GSMUA_Achr1G24500_001, GSMUA_Achr1G27250_001,
GSMUA_Achr10G24340_001, GSMUA_Achr8G18560_001, GSMUA_Achr5G12640_001, GSMUA_Achr9G02050_001, GSMUA_Achr6G32190_001, GSMUA_Achr1G12280_001, GSMUA_Achr3G01790_001, GSMUA_Achr2G18060_001, GSMUA_Achr11G07440_001, GSMUA_Achr3G22480_001, GSMUA_Achr6G12710_001, GSMUA_Achr11G02360_001, GSMUA_Achr2G16850_001, GSMUA_Achr10G26910_001, GSMUA_Achr8G22410_001, GSMUA_Achr3G27950_001, GSMUA_Achr8G03590_001, GSMUA_Achr4G11760_001, GSMUA_Achr10G09170_001, GSMUA_Achr5G12240_001, GSMUA_Achr6G05970_001, GSMUA_Achr9G09170_001, GSMUA_Achr4G14990_001, GSMUA_Achr1G13000_001, GSMUA_Achr4G14430_001,
GSMUA_Achr11G17630_001, GSMUA_Achr2G01290_001, GSMUA_Achr2G17060_001, GSMUA_Achr3G17880_001, GSMUA_Achr3G20660_001, GSMUA_AchrUn_randomG19560_001, GSMUA_Achr5G13850_001, GSMUA_Achr9G11010_001, GSMUA_Achr8G23100_001, GSMUA_Achr7G27190_001, GSMUA_Achr2G15360_001, GSMUA_Achr8G10150_001, GSMUA_AchrUn_randomG07640_001, GSMUA_Achr10G00300_001, GSMUA_Achr8G14530_001, GSMUA_Achr1G07550_001, GSMUA_Achr10G17130_001, GSMUA_Achr7G03670_001, GSMUA_Achr9G15340_001, GSMUA_Achr11G08010_001, GSMUA_Achr7G10250_001, GSMUA_Achr1G03210_001, GSMUA_Achr11G24120_001, GSMUA_AchrUn_randomG12550_001, GSMUA_Achr11G18020_001,
GSMUA_Achr8G13550_001, GSMUA_Achr6G34140_001, GSMUA_Achr9G02920_001, GSMUA_Achr9G19540_001, GSMUA_Achr6G03370_001, GSMUA_Achr5G05030_001, GSMUA_Achr2G06310_001, GSMUA_Achr5G10300_001, GSMUA_Achr7G12840_001, GSMUA_Achr9G05470_001, GSMUA_Achr10G06250_001, GSMUA_Achr10G25530_001, GSMUA_Achr1G17670_001, GSMUA_Achr9G25880_001, GSMUA_Achr6G05210_001, GSMUA_Achr3G27940_001, GSMUA_Achr6G15030_001, GSMUA_Achr1G03200_001, GSMUA_Achr6G27870_001, GSMUA_Achr2G10130_001, GSMUA_Achr4G12750_001, GSMUA_Achr2G07200_001, GSMUA_Achr3G31020_001, GSMUA_Achr6G02190_001, GSMUA_Achr5G26970_001,
GSMUA_Achr10G27070_001, GSMUA_Achr8G12770_001, GSMUA_Achr9G06820_001, GSMUA_Achr11G09480_001, GSMUA_Achr1G13650_001, GSMUA_AchrUn_randomG06350_001, GSMUA_Achr6G21530_001, GSMUA_Achr3G24640_001, GSMUA_Achr5G02660_001, GSMUA_Achr9G01360_001, GSMUA_Achr5G29120_001, GSMUA_Achr4G16980_001, GSMUA_Achr10G24680_001, GSMUA_Achr3G25390_001, GSMUA_Achr5G26060_001, GSMUA_Achr9G29640_001, GSMUA_AchrUn_randomG01600_001, GSMUA_Achr10G21930_001, GSMUA_Achr3G10260_001, GSMUA_Achr9G15530_001, GSMUA_Achr1G00240_001, GSMUA_Achr8G16280_001, GSMUA_Achr11G25750_001, GSMUA_Achr10G12140_001, GSMUA_Achr3G13670_001,
GSMUA_Achr8G34370_001, GSMUA_Achr10G14240_001, GSMUA_Achr3G06210_001, GSMUA_Achr6G02890_001, GSMUA_Achr8G07010_001, GSMUA_Achr9G23330_001, GSMUA_Achr10G21790_001, GSMUA_Achr4G32700_001, GSMUA_Achr9G09480_001, GSMUA_Achr9G20910_001, GSMUA_Achr2G12670_001, GSMUA_Achr5G28960_001, GSMUA_Achr3G17540_001, GSMUA_Achr6G26803_001, GSMUA_Achr7G05760_001, GSMUA_Achr11G24780_001, GSMUA_Achr4G03670_001, GSMUA_Achr10G10350_001, GSMUA_Achr7G24690_001, GSMUA_Achr3G19960_001, GSMUA_Achr9G16820_001, GSMUA_Achr6G01150_001, GSMUA_Achr7G20770_001, GSMUA_Achr3G31450_001, GSMUA_AchrUn_randomG12790_001,
GSMUA_AchrUn_randomG01060_001, GSMUA_Achr5G22420_001, GSMUA_Achr3G13060_001, GSMUA_Achr2G07170_001, GSMUA_Achr11G21710_001, GSMUA_Achr6G35060_001, GSMUA_Achr6G25730_001, GSMUA_Achr7G20390_001, GSMUA_Achr3G31440_001, GSMUA_Achr8G30910_001, GSMUA_Achr2G19990_001, GSMUA_Achr8G28550_001, GSMUA_Achr11G13160_001, GSMUA_Achr11G02680_001, GSMUA_Achr3G04840_001, GSMUA_Achr6G14050_001, GSMUA_Achr7G12980_001, GSMUA_Achr8G28280_001, GSMUA_Achr4G33180_001, GSMUA_Achr3G20920_001, GSMUA_Achr8G11700_001, GSMUA_Achr4G06690_001, GSMUA_Achr10G12380_001, GSMUA_Achr11G03160_001, GSMUA_Achr3G23700_001,
GSMUA_AchrUn_randomG21460_001, GSMUA_Achr7G26280_001, GSMUA_Achr9G12620_001, GSMUA_AchrUn_randomG05330_001, GSMUA_Achr9G22710_001, GSMUA_Achr7G13970_001, GSMUA_Achr9G16500_001, GSMUA_Achr2G01480_001, GSMUA_Achr9G02620_001, GSMUA_Achr1G13640_001, GSMUA_Achr11G22190_001, GSMUA_Achr2G22470_001, GSMUA_Achr4G20210_001, GSMUA_Achr5G26630_001, GSMUA_Achr8G18320_001, GSMUA_Achr8G21440_001, GSMUA_Achr5G18500_001, GSMUA_Achr10G09440_001, GSMUA_Achr8G06010_001, GSMUA_Achr8G22490_001, GSMUA_Achr10G17680_001, GSMUA_Achr3G19850_001, GSMUA_AchrUn_randomG14280_001, GSMUA_AchrUn_randomG17090_001, GSMUA_Achr9G09570_001,
GSMUA_Achr2G17233_001, GSMUA_Achr1G21890_001, GSMUA_Achr7G18440_001, GSMUA_Achr5G08030_001, GSMUA_Achr7G27260_001, GSMUA_Achr6G33210_001, GSMUA_Achr8G02430_001, GSMUA_Achr8G22340_001, GSMUA_Achr10G06190_001, GSMUA_Achr3G09140_001, GSMUA_Achr10G15250_001, GSMUA_Achr5G00670_001, GSMUA_Achr4G23400_001, GSMUA_Achr11G17830_001, GSMUA_Achr1G10040_001, GSMUA_Achr2G23220_001, GSMUA_Achr8G14290_001, GSMUA_Achr11G19470_001, GSMUA_Achr5G22050_001, GSMUA_Achr11G01880_001, GSMUA_Achr1G03830_001, GSMUA_Achr10G21440_001, GSMUA_Achr10G00840_001, GSMUA_Achr7G17250_001, GSMUA_AchrUn_randomG14770_001,
GSMUA_Achr4G10020_001, GSMUA_Achr8G18400_001, GSMUA_Achr10G16120_001, GSMUA_AchrUn_randomG29050_001, GSMUA_Achr4G02240_001, GSMUA_Achr10G24240_001, GSMUA_AchrUn_randomG28990_001, GSMUA_Achr11G25490_001, GSMUA_Achr11G00720_001, GSMUA_Achr11G14920_001, GSMUA_Achr4G04680_001, GSMUA_Achr7G03430_001, GSMUA_Achr10G18430_001, GSMUA_Achr7G19310_001, GSMUA_Achr4G18220_001, GSMUA_Achr1G27100_001, GSMUA_Achr6G24640_001, GSMUA_Achr7G12440_001, GSMUA_Achr1G08410_001, GSMUA_Achr3G31130_001, GSMUA_Achr10G09650_001, GSMUA_Achr11G23900_001, GSMUA_AchrUn_randomG08240_001, GSMUA_Achr10G20410_001, GSMUA_Achr6G05280_001,
GSMUA_Achr3G05190_001, GSMUA_Achr9G01970_001, GSMUA_AchrUn_randomG26770_001, GSMUA_AchrUn_randomG29040_001, GSMUA_Achr5G26070_001, GSMUA_Achr4G20190_001, GSMUA_Achr8G16180_001, GSMUA_Achr9G29860_001, GSMUA_Achr4G21470_001, GSMUA_Achr11G23530_001, GSMUA_Achr7G20490_001, GSMUA_Achr4G15320_001, GSMUA_Achr4G20420_001, GSMUA_Achr6G20210_001, GSMUA_Achr9G26200_001, GSMUA_Achr7G11870_001, GSMUA_Achr7G06350_001, GSMUA_Achr4G10470_001, GSMUA_Achr11G10450_001, GSMUA_Achr2G18430_001, GSMUA_Achr3G16100_001, GSMUA_Achr11G07550_001, GSMUA_Achr3G26670_001, GSMUA_Achr1G27290_001, GSMUA_Achr11G09120_001,
GSMUA_Achr8G32050_001, GSMUA_Achr5G24350_001, GSMUA_Achr2G11120_001, GSMUA_Achr1G13010_001, GSMUA_Achr4G17930_001, GSMUA_Achr8G18160_001, GSMUA_Achr9G12880_001, GSMUA_Achr5G16890_001, GSMUA_Achr9G18720_001, GSMUA_Achr8G14100_001, GSMUA_Achr1G08420_001, GSMUA_Achr11G13570_001, GSMUA_Achr8G06530_001, GSMUA_Achr1G06850_001, GSMUA_Achr5G17930_001, GSMUA_Achr9G30800_001, GSMUA_Achr8G12140_001, GSMUA_Achr3G29070_001, GSMUA_Achr9G03490_001, GSMUA_Achr8G29640_001, GSMUA_Achr8G03665_001, GSMUA_Achr6G05450_001, GSMUA_Achr4G24390_001, GSMUA_Achr5G06100_001, GSMUA_Achr3G28910_001,
GSMUA_Achr5G14070_001, GSMUA_AchrUn_randomG25170_001, GSMUA_Achr8G07330_001, GSMUA_Achr8G26020_001, GSMUA_Achr8G06170_001, GSMUA_Achr3G17010_001, GSMUA_Achr4G24550_001, GSMUA_Achr6G34930_001, GSMUA_Achr5G22470_001, GSMUA_Achr11G26640_001, GSMUA_Achr11G15470_001, GSMUA_Achr7G05710_001, GSMUA_AchrUn_randomG08360_001, GSMUA_AchrUn_randomG02990_001, GSMUA_AchrUn_randomG24100_001, GSMUA_Achr8G23120_001, GSMUA_Achr11G05940_001, GSMUA_Achr9G24410_001, GSMUA_Achr3G03440_001, GSMUA_Achr4G19980_001, GSMUA_Achr11G18860_001, GSMUA_Achr8G01810_001, GSMUA_Achr2G20840_001, GSMUA_Achr4G16720_001, GSMUA_AchrUn_randomG04130_001,
GSMUA_Achr6G26802_001, GSMUA_Achr1G18430_001, GSMUA_Achr8G28750_001, GSMUA_Achr6G22380_001, GSMUA_Achr10G22290_001, GSMUA_Achr4G05360_001, GSMUA_Achr4G03270_001, GSMUA_Achr11G07060_001, GSMUA_Achr9G11370_001, GSMUA_AchrUn_randomG01910_001, GSMUA_Achr6G07910_001, GSMUA_Achr4G29060_001, GSMUA_Achr4G19590_001, GSMUA_Achr11G16760_001, GSMUA_Achr6G14670_001, GSMUA_Achr3G18380_001, GSMUA_Achr4G32640_001, GSMUA_Achr5G03190_001, GSMUA_AchrUn_randomG27840_001, GSMUA_Achr4G04220_001, GSMUA_Achr10G13430_001, GSMUA_AchrUn_randomG08000_001, GSMUA_Achr1G02350_001, GSMUA_Achr10G12190_001, GSMUA_Achr9G26970_001,
GSMUA_Achr5G06340_001, GSMUA_Achr6G29050_001, GSMUA_Achr3G31790_001, GSMUA_Achr2G10680_001, GSMUA_Achr8G05280_001, GSMUA_Achr9G24800_001, GSMUA_Achr8G09910_001, GSMUA_Achr8G03870_001, GSMUA_Achr8G32640_001, GSMUA_Achr11G08290_001, GSMUA_Achr5G18390_001, GSMUA_Achr2G13760_001, GSMUA_Achr3G13830_001, GSMUA_Achr1G24510_001, GSMUA_Achr2G02380_001, GSMUA_Achr10G24040_001, GSMUA_Achr11G19740_001, GSMUA_Achr3G24190_001, GSMUA_Achr11G07800_001, GSMUA_Achr4G10260_001, GSMUA_Achr8G02940_001, GSMUA_Achr11G18830_001, GSMUA_Achr3G01410_001, GSMUA_Achr9G05430_001, GSMUA_Achr3G22080_001,
GSMUA_Achr6G00810_001, GSMUA_Achr9G30270_001, GSMUA_Achr4G19880_001, GSMUA_Achr10G05400_001, GSMUA_Achr7G02800_001, GSMUA_Achr10G21850_001, GSMUA_Achr8G07340_001, GSMUA_Achr6G24980_001, GSMUA_Achr6G01410_001, GSMUA_Achr8G15490_001, GSMUA_Achr4G28110_001, GSMUA_Achr5G21310_001, GSMUA_Achr4G20240_001, GSMUA_Achr5G11880_001, GSMUA_AchrUn_randomG16000_001, GSMUA_Achr10G30870_001, GSMUA_Achr10G09460_001, GSMUA_Achr6G32730_001, GSMUA_Achr8G14660_001, GSMUA_Achr2G07240_001, GSMUA_Achr2G16620_001, GSMUA_Achr10G25950_001, GSMUA_Achr5G28430_001, GSMUA_Achr3G19810_001, GSMUA_Achr2G17080_001,
GSMUA_Achr8G01630_001, GSMUA_Achr8G14280_001, GSMUA_AchrUn_randomG21450_001, GSMUA_Achr10G29850_001, GSMUA_Achr4G08510_001, GSMUA_Achr8G13860_001, GSMUA_Achr4G22680_001, GSMUA_Achr3G12600_001, GSMUA_Achr2G10570_001, GSMUA_Achr4G27290_001, GSMUA_Achr6G17910_001, GSMUA_Achr1G16550_001, GSMUA_Achr10G25580_001, GSMUA_Achr3G08740_001, GSMUA_Achr9G17110_001, GSMUA_Achr3G07230_001, GSMUA_Achr4G13510_001, GSMUA_Achr6G36510_001, GSMUA_Achr4G04150_001, GSMUA_Achr2G00950_001, GSMUA_Achr9G14380_001, GSMUA_Achr10G09640_001, GSMUA_Achr8G32300_001, GSMUA_Achr2G18300_001, GSMUA_Achr3G29180_001,
GSMUA_Achr3G09930_001, GSMUA_Achr10G22510_001, GSMUA_Achr5G01690_001, GSMUA_Achr10G21140_001, GSMUA_Achr5G19570_001, GSMUA_AchrUn_randomG20460_001, GSMUA_Achr10G22730_001, GSMUA_Achr6G05130_001, GSMUA_AchrUn_randomG20310_001, GSMUA_Achr8G24862_001, GSMUA_Achr6G23060_001, GSMUA_Achr9G04820_001, GSMUA_Achr1G05100_001, GSMUA_Achr11G22610_001, GSMUA_Achr1G05460_001, GSMUA_Achr4G29340_001, GSMUA_Achr10G15340_001, GSMUA_AchrUn_randomG07040_001, GSMUA_Achr5G14660_001, GSMUA_Achr3G11920_001, GSMUA_Achr5G14690_001, GSMUA_Achr4G19090_001, GSMUA_Achr3G18330_001, GSMUA_Achr5G29370_001, GSMUA_Achr10G13440_001,
GSMUA_Achr9G19120_001, GSMUA_Achr7G14110_001, GSMUA_AchrUn_randomG06830_001, GSMUA_Achr1G17290_001, GSMUA_AchrUn_randomG11630_001, GSMUA_Achr3G14540_001, GSMUA_Achr9G05110_001, GSMUA_Achr3G32290_001, GSMUA_AchrUn_randomG13240_001, GSMUA_AchrUn_randomG20330_001, GSMUA_Achr11G10290_001, GSMUA_Achr5G27540_001, GSMUA_Achr1G01120_001, GSMUA_Achr4G02610_001, GSMUA_Achr11G19100_001, GSMUA_Achr8G14720_001, GSMUA_Achr6G11100_001, GSMUA_Achr4G12800_001, GSMUA_Achr1G24150_001, GSMUA_Achr5G29540_001, GSMUA_Achr3G24230_001, GSMUA_Achr7G24470_001, GSMUA_Achr3G23370_001, GSMUA_AchrUn_randomG06080_001, GSMUA_Achr10G18790_001,
GSMUA_Achr8G02470_001, GSMUA_Achr4G11570_001, GSMUA_Achr8G14760_001, GSMUA_Achr11G07520_001, GSMUA_Achr7G22750_001, GSMUA_Achr1G17780_001, GSMUA_Achr2G06400_001, GSMUA_Achr10G09490_001, GSMUA_Achr9G03070_001, GSMUA_Achr2G17680_001, GSMUA_Achr7G22960_001, GSMUA_Achr9G19190_001, GSMUA_Achr1G09200_001, GSMUA_Achr9G17620_001, GSMUA_Achr4G01510_001, GSMUA_Achr4G14850_001, GSMUA_Achr1G01100_001, GSMUA_Achr6G16080_001, GSMUA_Achr5G00740_001, GSMUA_Achr2G21360_001, GSMUA_Achr9G26010_001, GSMUA_Achr10G09630_001, GSMUA_Achr5G09910_001, GSMUA_Achr6G18210_001, GSMUA_Achr6G16830_001,
GSMUA_Achr5G17600_001, GSMUA_Achr5G17890_001, GSMUA_Achr5G10780_001, GSMUA_Achr10G11900_001, GSMUA_Achr4G32410_001, GSMUA_Achr5G24590_001, GSMUA_Achr10G11200_001, GSMUA_Achr4G02950_001, GSMUA_Achr7G13960_001, GSMUA_Achr4G07980_001, GSMUA_Achr9G13890_001, GSMUA_Achr3G18870_001, GSMUA_Achr2G04760_001, GSMUA_Achr2G18170_001, GSMUA_Achr2G07730_001, GSMUA_Achr11G00480_001, GSMUA_Achr3G09770_001, GSMUA_Achr11G26660_001, GSMUA_Achr5G01670_001, GSMUA_Achr4G28520_001, GSMUA_Achr3G13700_001, GSMUA_Achr8G23200_001, GSMUA_Achr3G09210_001, GSMUA_Achr6G11930_001, GSMUA_Achr2G21720_001,
GSMUA_Achr8G26900_001, GSMUA_Achr7G08120_001, GSMUA_Achr3G14580_001, GSMUA_Achr5G28140_001, GSMUA_Achr4G20670_001, GSMUA_AchrUn_randomG11952_001, GSMUA_Achr1G02280_001, GSMUA_Achr11G14590_001, GSMUA_Achr3G19860_001, GSMUA_Achr4G15910_001, GSMUA_Achr8G15600_001, GSMUA_Achr9G27302_001, GSMUA_Achr6G29720_001, GSMUA_Achr3G25300_001, GSMUA_Achr9G15990_001, GSMUA_Achr7G05980_001, GSMUA_Achr3G19530_001, GSMUA_Achr7G25020_001, GSMUA_Achr6G03390_001, GSMUA_Achr4G11580_001, GSMUA_Achr11G03200_001, GSMUA_Achr8G26000_001, GSMUA_Achr5G06110_001, GSMUA_AchrUn_randomG01610_001, GSMUA_Achr3G09900_001,
GSMUA_Achr2G21580_001, GSMUA_Achr4G32910_001, GSMUA_Achr5G10850_001, GSMUA_Achr7G01960_001, GSMUA_Achr3G04020_001, GSMUA_Achr4G04990_001, GSMUA_AchrUn_randomG19470_001, GSMUA_Achr3G14180_001, GSMUA_Achr4G28100_001, GSMUA_Achr5G12460_001, GSMUA_Achr11G21770_001, GSMUA_Achr1G03370_001, GSMUA_Achr6G00600_001, GSMUA_Achr10G08320_001, GSMUA_Achr10G25100_001, GSMUA_Achr2G17050_001, GSMUA_AchrUn_randomG10430_001, GSMUA_Achr6G04260_001, GSMUA_Achr6G29170_001, GSMUA_Achr4G07570_001, GSMUA_Achr6G15740_001, GSMUA_Achr4G30430_001, GSMUA_Achr6G23010_001, GSMUA_Achr5G12470_001, GSMUA_Achr8G31310_001,
GSMUA_Achr3G29940_001, GSMUA_Achr6G16720_001, GSMUA_Achr11G06770_001, GSMUA_Achr9G28540_001, GSMUA_Achr3G19590_001, GSMUA_Achr2G15880_001, GSMUA_Achr7G12810_001, GSMUA_Achr6G08190_001, GSMUA_Achr2G14540_001, GSMUA_Achr1G21280_001, GSMUA_Achr3G15180_001, GSMUA_Achr6G31040_001, GSMUA_Achr5G09400_001, GSMUA_Achr6G05910_001, GSMUA_Achr6G28490_001, GSMUA_Achr6G31750_001, GSMUA_Achr4G20290_001, GSMUA_Achr9G04400_001, GSMUA_Achr9G07110_001, GSMUA_Achr7G23230_001, GSMUA_Achr4G28290_001, GSMUA_Achr5G12280_001, GSMUA_Achr4G27000_001, GSMUA_Achr9G08600_001, GSMUA_Achr8G19860_001,
GSMUA_Achr1G28020_001, GSMUA_Achr9G04330_001, GSMUA_Achr1G18680_001, GSMUA_Achr10G10140_001, GSMUA_AchrUn_randomG11610_001, GSMUA_AchrUn_randomG05680_001, GSMUA_Achr4G00880_001, GSMUA_Achr3G17220_001, GSMUA_Achr4G09452_001, GSMUA_Achr11G24630_001, GSMUA_Achr2G16000_001, GSMUA_Achr8G16990_001, GSMUA_Achr7G03390_001, GSMUA_Achr1G04250_001, GSMUA_Achr2G16210_001, GSMUA_Achr6G16450_001, GSMUA_AchrUn_randomG13530_001, GSMUA_Achr4G33270_001, GSMUA_Achr11G07380_001, GSMUA_Achr11G15290_001, GSMUA_Achr8G19760_001, GSMUA_Achr6G01250_001, GSMUA_Achr10G04190_001, GSMUA_Achr3G09290_001, GSMUA_Achr11G17890_001,
GSMUA_Achr5G07750_001, GSMUA_Achr6G30010_001, GSMUA_Achr7G04330_001, GSMUA_Achr1G02830_001, GSMUA_Achr4G30210_001, GSMUA_Achr6G20570_001, GSMUA_Achr6G24730_001, GSMUA_AchrUn_randomG20230_001, GSMUA_AchrUn_randomG20100_001, GSMUA_Achr10G29830_001, GSMUA_Achr11G00790_001, GSMUA_AchrUn_randomG15470_001, GSMUA_Achr7G07010_001, GSMUA_Achr11G21630_001, GSMUA_Achr8G20580_001, GSMUA_Achr2G08610_001, GSMUA_Achr7G14340_001, GSMUA_AchrUn_randomG13090_001, GSMUA_Achr9G00710_001, GSMUA_Achr3G16060_001, GSMUA_Achr1G18540_001, GSMUA_Achr6G10670_001, GSMUA_Achr10G28230_001, GSMUA_Achr1G00130_001, GSMUA_Achr3G12550_001,
GSMUA_Achr8G10770_001, GSMUA_Achr4G07150_001, GSMUA_AchrUn_randomG12570_001, GSMUA_Achr4G28670_001, GSMUA_Achr4G24660_001, GSMUA_Achr4G32520_001, GSMUA_Achr4G02880_001
